Organism: Companilactobacillus kimchiensis. Proteins placed by automatic annotation (unreviewed entries).

Sub-pathway: L-serine from 3-phospho-D-glycerate
Step 1 of 3: phosphoglycerate dehydrogenase (EC 1.1.1.95); 2-oxoglutarate reductase (EC 1.1.1.399). Genes: IV57_GL000297 (A0A0R2LM26)
  (2R)-3-phosphoglycerate + NAD(+) = 3-phosphooxypyruvate + NADH + H(+) [RHEA:12641]
  (R)-2-hydroxyglutarate + NAD(+) = 2-oxoglutarate + NADH + H(+) [RHEA:49612]
Step 2 of 3: phosphoserine transaminase (EC 2.6.1.52). Genes: serC (IV57_GL000298, A0A0R2LLC8)
  O-phospho-L-serine + 2-oxoglutarate = 3-phosphooxypyruvate + L-glutamate [RHEA:14329]
  4-(phosphooxy)-L-threonine + 2-oxoglutarate = (R)-3-hydroxy-2-oxo-4-phosphooxybutanoate + L-glutamate [RHEA:16573]

Pathway: L-serine biosynthesis (amino-acid biosynthesis) in Companilactobacillus kimchiensis.
